Organism: Trifolium pratense
Source: PlantRegMap (part 1 of 2)
Method: promoter scan with the factor's binding motif, no further support

Genes with the motif in their promoter (2231):
rps3 Tp57577_TGAC_v2_gene10013 Tp57577_TGAC_v2_gene10020 Tp57577_TGAC_v2_gene10021 Tp57577_TGAC_v2_gene10038 Tp57577_TGAC_v2_gene10086 Tp57577_TGAC_v2_gene10105 Tp57577_TGAC_v2_gene10129 Tp57577_TGAC_v2_gene10148 Tp57577_TGAC_v2_gene10151 Tp57577_TGAC_v2_gene10153 Tp57577_TGAC_v2_gene1017 Tp57577_TGAC_v2_gene10173 Tp57577_TGAC_v2_gene10185 Tp57577_TGAC_v2_gene10221 Tp57577_TGAC_v2_gene10226 Tp57577_TGAC_v2_gene10236 Tp57577_TGAC_v2_gene10249 Tp57577_TGAC_v2_gene10281 Tp57577_TGAC_v2_gene10296 Tp57577_TGAC_v2_gene1031 Tp57577_TGAC_v2_gene10321 Tp57577_TGAC_v2_gene10330 Tp57577_TGAC_v2_gene10388 Tp57577_TGAC_v2_gene1040
Tp57577_TGAC_v2_gene10406 Tp57577_TGAC_v2_gene10423 Tp57577_TGAC_v2_gene10426 Tp57577_TGAC_v2_gene10450 Tp57577_TGAC_v2_gene1047 Tp57577_TGAC_v2_gene10489 Tp57577_TGAC_v2_gene10490 Tp57577_TGAC_v2_gene10506 Tp57577_TGAC_v2_gene10509 Tp57577_TGAC_v2_gene10511 Tp57577_TGAC_v2_gene10546 Tp57577_TGAC_v2_gene10549 Tp57577_TGAC_v2_gene10560 Tp57577_TGAC_v2_gene10562 Tp57577_TGAC_v2_gene10573 Tp57577_TGAC_v2_gene1058 Tp57577_TGAC_v2_gene10594 Tp57577_TGAC_v2_gene10595 Tp57577_TGAC_v2_gene1061 Tp57577_TGAC_v2_gene10619 Tp57577_TGAC_v2_gene10627 Tp57577_TGAC_v2_gene10637 Tp57577_TGAC_v2_gene10713 Tp57577_TGAC_v2_gene10753 Tp57577_TGAC_v2_gene10755
Tp57577_TGAC_v2_gene10762 Tp57577_TGAC_v2_gene10767 Tp57577_TGAC_v2_gene10779 Tp57577_TGAC_v2_gene10801 Tp57577_TGAC_v2_gene10863 Tp57577_TGAC_v2_gene10872 Tp57577_TGAC_v2_gene10877 Tp57577_TGAC_v2_gene1089 Tp57577_TGAC_v2_gene10898 Tp57577_TGAC_v2_gene10914 Tp57577_TGAC_v2_gene10966 Tp57577_TGAC_v2_gene10969 Tp57577_TGAC_v2_gene10986 Tp57577_TGAC_v2_gene11000 Tp57577_TGAC_v2_gene11002 Tp57577_TGAC_v2_gene1103 Tp57577_TGAC_v2_gene11035 Tp57577_TGAC_v2_gene11073 Tp57577_TGAC_v2_gene11075 Tp57577_TGAC_v2_gene11084 Tp57577_TGAC_v2_gene11092 Tp57577_TGAC_v2_gene11102 Tp57577_TGAC_v2_gene11140 Tp57577_TGAC_v2_gene11150 Tp57577_TGAC_v2_gene11162
Tp57577_TGAC_v2_gene11168 Tp57577_TGAC_v2_gene11191 Tp57577_TGAC_v2_gene11200 Tp57577_TGAC_v2_gene11201 Tp57577_TGAC_v2_gene11212 Tp57577_TGAC_v2_gene1123 Tp57577_TGAC_v2_gene11238 Tp57577_TGAC_v2_gene11257 Tp57577_TGAC_v2_gene11293 Tp57577_TGAC_v2_gene11309 Tp57577_TGAC_v2_gene11338 Tp57577_TGAC_v2_gene11355 Tp57577_TGAC_v2_gene11358 Tp57577_TGAC_v2_gene11373 Tp57577_TGAC_v2_gene11379 Tp57577_TGAC_v2_gene1139 Tp57577_TGAC_v2_gene11393 Tp57577_TGAC_v2_gene11426 Tp57577_TGAC_v2_gene11446 Tp57577_TGAC_v2_gene11458 Tp57577_TGAC_v2_gene11465 Tp57577_TGAC_v2_gene11476 Tp57577_TGAC_v2_gene11477 Tp57577_TGAC_v2_gene11499 Tp57577_TGAC_v2_gene1151
Tp57577_TGAC_v2_gene11510 Tp57577_TGAC_v2_gene11511 Tp57577_TGAC_v2_gene11541 Tp57577_TGAC_v2_gene11557 Tp57577_TGAC_v2_gene11575 Tp57577_TGAC_v2_gene11581 Tp57577_TGAC_v2_gene11591 Tp57577_TGAC_v2_gene11619 Tp57577_TGAC_v2_gene11621 Tp57577_TGAC_v2_gene1166 Tp57577_TGAC_v2_gene11689 Tp57577_TGAC_v2_gene11708 Tp57577_TGAC_v2_gene11742 Tp57577_TGAC_v2_gene11764 Tp57577_TGAC_v2_gene11771 Tp57577_TGAC_v2_gene11774 Tp57577_TGAC_v2_gene11780 Tp57577_TGAC_v2_gene11806 Tp57577_TGAC_v2_gene11813 Tp57577_TGAC_v2_gene11829 Tp57577_TGAC_v2_gene11842 Tp57577_TGAC_v2_gene11849 Tp57577_TGAC_v2_gene11852 Tp57577_TGAC_v2_gene11862 Tp57577_TGAC_v2_gene11864
Tp57577_TGAC_v2_gene11868 Tp57577_TGAC_v2_gene11871 Tp57577_TGAC_v2_gene11874 Tp57577_TGAC_v2_gene11894 Tp57577_TGAC_v2_gene11912 Tp57577_TGAC_v2_gene11995 Tp57577_TGAC_v2_gene12011 Tp57577_TGAC_v2_gene12046 Tp57577_TGAC_v2_gene12050 Tp57577_TGAC_v2_gene1207 Tp57577_TGAC_v2_gene12101 Tp57577_TGAC_v2_gene12109 Tp57577_TGAC_v2_gene12157 Tp57577_TGAC_v2_gene12158 Tp57577_TGAC_v2_gene12186 Tp57577_TGAC_v2_gene12187 Tp57577_TGAC_v2_gene12207 Tp57577_TGAC_v2_gene12209 Tp57577_TGAC_v2_gene12237 Tp57577_TGAC_v2_gene12256 Tp57577_TGAC_v2_gene12263 Tp57577_TGAC_v2_gene12281 Tp57577_TGAC_v2_gene123 Tp57577_TGAC_v2_gene12302 Tp57577_TGAC_v2_gene1232
Tp57577_TGAC_v2_gene1233 Tp57577_TGAC_v2_gene12332 Tp57577_TGAC_v2_gene12336 Tp57577_TGAC_v2_gene12342 Tp57577_TGAC_v2_gene12368 Tp57577_TGAC_v2_gene12384 Tp57577_TGAC_v2_gene12406 Tp57577_TGAC_v2_gene12423 Tp57577_TGAC_v2_gene12429 Tp57577_TGAC_v2_gene12439 Tp57577_TGAC_v2_gene12454 Tp57577_TGAC_v2_gene12457 Tp57577_TGAC_v2_gene12461 Tp57577_TGAC_v2_gene12497 Tp57577_TGAC_v2_gene1250 Tp57577_TGAC_v2_gene12541 Tp57577_TGAC_v2_gene12571 Tp57577_TGAC_v2_gene12600 Tp57577_TGAC_v2_gene12610 Tp57577_TGAC_v2_gene12679 Tp57577_TGAC_v2_gene12695 Tp57577_TGAC_v2_gene1270 Tp57577_TGAC_v2_gene12705 Tp57577_TGAC_v2_gene12719 Tp57577_TGAC_v2_gene12721
Tp57577_TGAC_v2_gene12723 Tp57577_TGAC_v2_gene12732 Tp57577_TGAC_v2_gene12738 Tp57577_TGAC_v2_gene12741 Tp57577_TGAC_v2_gene1275 Tp57577_TGAC_v2_gene12761 Tp57577_TGAC_v2_gene12774 Tp57577_TGAC_v2_gene12780 Tp57577_TGAC_v2_gene12782 Tp57577_TGAC_v2_gene12783 Tp57577_TGAC_v2_gene12795 Tp57577_TGAC_v2_gene12812 Tp57577_TGAC_v2_gene12856 Tp57577_TGAC_v2_gene12877 Tp57577_TGAC_v2_gene12887 Tp57577_TGAC_v2_gene12895 Tp57577_TGAC_v2_gene12904 Tp57577_TGAC_v2_gene12935 Tp57577_TGAC_v2_gene12963 Tp57577_TGAC_v2_gene12989 Tp57577_TGAC_v2_gene1300 Tp57577_TGAC_v2_gene1303 Tp57577_TGAC_v2_gene13051 Tp57577_TGAC_v2_gene1309 Tp57577_TGAC_v2_gene13117
Tp57577_TGAC_v2_gene13119 Tp57577_TGAC_v2_gene13124 Tp57577_TGAC_v2_gene13126 Tp57577_TGAC_v2_gene13131 Tp57577_TGAC_v2_gene13132 Tp57577_TGAC_v2_gene13202 Tp57577_TGAC_v2_gene13209 Tp57577_TGAC_v2_gene13258 Tp57577_TGAC_v2_gene13261 Tp57577_TGAC_v2_gene13303 Tp57577_TGAC_v2_gene13323 Tp57577_TGAC_v2_gene13338 Tp57577_TGAC_v2_gene13354 Tp57577_TGAC_v2_gene13364 Tp57577_TGAC_v2_gene13388 Tp57577_TGAC_v2_gene13404 Tp57577_TGAC_v2_gene13408 Tp57577_TGAC_v2_gene1341 Tp57577_TGAC_v2_gene13497 Tp57577_TGAC_v2_gene13501 Tp57577_TGAC_v2_gene13502 Tp57577_TGAC_v2_gene13504 Tp57577_TGAC_v2_gene13569 Tp57577_TGAC_v2_gene13570 Tp57577_TGAC_v2_gene1359
Tp57577_TGAC_v2_gene13602 Tp57577_TGAC_v2_gene13634 Tp57577_TGAC_v2_gene13698 Tp57577_TGAC_v2_gene13732 Tp57577_TGAC_v2_gene13749 Tp57577_TGAC_v2_gene13806 Tp57577_TGAC_v2_gene13815 Tp57577_TGAC_v2_gene13830 Tp57577_TGAC_v2_gene13870 Tp57577_TGAC_v2_gene13874 Tp57577_TGAC_v2_gene13913 Tp57577_TGAC_v2_gene13926 Tp57577_TGAC_v2_gene1393 Tp57577_TGAC_v2_gene13941 Tp57577_TGAC_v2_gene13947 Tp57577_TGAC_v2_gene13971 Tp57577_TGAC_v2_gene13988 Tp57577_TGAC_v2_gene13989 Tp57577_TGAC_v2_gene1400 Tp57577_TGAC_v2_gene14004 Tp57577_TGAC_v2_gene14036 Tp57577_TGAC_v2_gene14037 Tp57577_TGAC_v2_gene14045 Tp57577_TGAC_v2_gene14048 Tp57577_TGAC_v2_gene14055
Tp57577_TGAC_v2_gene1406 Tp57577_TGAC_v2_gene14064 Tp57577_TGAC_v2_gene14086 Tp57577_TGAC_v2_gene14105 Tp57577_TGAC_v2_gene14114 Tp57577_TGAC_v2_gene14124 Tp57577_TGAC_v2_gene14138 Tp57577_TGAC_v2_gene14160 Tp57577_TGAC_v2_gene14196 Tp57577_TGAC_v2_gene14202 Tp57577_TGAC_v2_gene14204 Tp57577_TGAC_v2_gene14209 Tp57577_TGAC_v2_gene14217 Tp57577_TGAC_v2_gene1422 Tp57577_TGAC_v2_gene14252 Tp57577_TGAC_v2_gene1434 Tp57577_TGAC_v2_gene14354 Tp57577_TGAC_v2_gene14361 Tp57577_TGAC_v2_gene14379 Tp57577_TGAC_v2_gene1447 Tp57577_TGAC_v2_gene14485 Tp57577_TGAC_v2_gene14488 Tp57577_TGAC_v2_gene14548 Tp57577_TGAC_v2_gene14550 Tp57577_TGAC_v2_gene14557
Tp57577_TGAC_v2_gene14562 Tp57577_TGAC_v2_gene14566 Tp57577_TGAC_v2_gene14567 Tp57577_TGAC_v2_gene14586 Tp57577_TGAC_v2_gene14595 Tp57577_TGAC_v2_gene1461 Tp57577_TGAC_v2_gene14634 Tp57577_TGAC_v2_gene14645 Tp57577_TGAC_v2_gene14652 Tp57577_TGAC_v2_gene14659 Tp57577_TGAC_v2_gene14660 Tp57577_TGAC_v2_gene14694 Tp57577_TGAC_v2_gene1470 Tp57577_TGAC_v2_gene14703 Tp57577_TGAC_v2_gene14707 Tp57577_TGAC_v2_gene14721 Tp57577_TGAC_v2_gene14723 Tp57577_TGAC_v2_gene14773 Tp57577_TGAC_v2_gene14805 Tp57577_TGAC_v2_gene14817 Tp57577_TGAC_v2_gene14841 Tp57577_TGAC_v2_gene14862 Tp57577_TGAC_v2_gene14866 Tp57577_TGAC_v2_gene14872 Tp57577_TGAC_v2_gene1489
Tp57577_TGAC_v2_gene14899 Tp57577_TGAC_v2_gene14915 Tp57577_TGAC_v2_gene14979 Tp57577_TGAC_v2_gene14986 Tp57577_TGAC_v2_gene14998 Tp57577_TGAC_v2_gene15057 Tp57577_TGAC_v2_gene15069 Tp57577_TGAC_v2_gene15080 Tp57577_TGAC_v2_gene15121 Tp57577_TGAC_v2_gene15128 Tp57577_TGAC_v2_gene15180 Tp57577_TGAC_v2_gene15187 Tp57577_TGAC_v2_gene15194 Tp57577_TGAC_v2_gene15196 Tp57577_TGAC_v2_gene15214 Tp57577_TGAC_v2_gene15230 Tp57577_TGAC_v2_gene15243 Tp57577_TGAC_v2_gene15251 Tp57577_TGAC_v2_gene15256 Tp57577_TGAC_v2_gene15265 Tp57577_TGAC_v2_gene15275 Tp57577_TGAC_v2_gene15277 Tp57577_TGAC_v2_gene15285 Tp57577_TGAC_v2_gene15306 Tp57577_TGAC_v2_gene15320
Tp57577_TGAC_v2_gene15330 Tp57577_TGAC_v2_gene15341 Tp57577_TGAC_v2_gene15355 Tp57577_TGAC_v2_gene15364 Tp57577_TGAC_v2_gene15368 Tp57577_TGAC_v2_gene1538 Tp57577_TGAC_v2_gene15381 Tp57577_TGAC_v2_gene15385 Tp57577_TGAC_v2_gene1542 Tp57577_TGAC_v2_gene15437 Tp57577_TGAC_v2_gene1544 Tp57577_TGAC_v2_gene15458 Tp57577_TGAC_v2_gene15463 Tp57577_TGAC_v2_gene15483 Tp57577_TGAC_v2_gene15518 Tp57577_TGAC_v2_gene15528 Tp57577_TGAC_v2_gene15535 Tp57577_TGAC_v2_gene15547 Tp57577_TGAC_v2_gene15549 Tp57577_TGAC_v2_gene15561 Tp57577_TGAC_v2_gene15578 Tp57577_TGAC_v2_gene15592 Tp57577_TGAC_v2_gene15619 Tp57577_TGAC_v2_gene15720 Tp57577_TGAC_v2_gene15759
Tp57577_TGAC_v2_gene15772 Tp57577_TGAC_v2_gene15786 Tp57577_TGAC_v2_gene15825 Tp57577_TGAC_v2_gene1586 Tp57577_TGAC_v2_gene15866 Tp57577_TGAC_v2_gene15867 Tp57577_TGAC_v2_gene15876 Tp57577_TGAC_v2_gene15895 Tp57577_TGAC_v2_gene15943 Tp57577_TGAC_v2_gene15979 Tp57577_TGAC_v2_gene15993 Tp57577_TGAC_v2_gene15994 Tp57577_TGAC_v2_gene16001 Tp57577_TGAC_v2_gene16002 Tp57577_TGAC_v2_gene16004 Tp57577_TGAC_v2_gene16019 Tp57577_TGAC_v2_gene16026 Tp57577_TGAC_v2_gene1606 Tp57577_TGAC_v2_gene16101 Tp57577_TGAC_v2_gene16104 Tp57577_TGAC_v2_gene16118 Tp57577_TGAC_v2_gene16157 Tp57577_TGAC_v2_gene1621 Tp57577_TGAC_v2_gene16211 Tp57577_TGAC_v2_gene16254
Tp57577_TGAC_v2_gene16256 Tp57577_TGAC_v2_gene16257 Tp57577_TGAC_v2_gene16261 Tp57577_TGAC_v2_gene16273 Tp57577_TGAC_v2_gene16307 Tp57577_TGAC_v2_gene1631 Tp57577_TGAC_v2_gene16329 Tp57577_TGAC_v2_gene16337 Tp57577_TGAC_v2_gene16340 Tp57577_TGAC_v2_gene16343 Tp57577_TGAC_v2_gene16346 Tp57577_TGAC_v2_gene16369 Tp57577_TGAC_v2_gene1637 Tp57577_TGAC_v2_gene16415 Tp57577_TGAC_v2_gene16444 Tp57577_TGAC_v2_gene16445 Tp57577_TGAC_v2_gene16451 Tp57577_TGAC_v2_gene16464 Tp57577_TGAC_v2_gene16479 Tp57577_TGAC_v2_gene16496 Tp57577_TGAC_v2_gene16497 Tp57577_TGAC_v2_gene16550 Tp57577_TGAC_v2_gene16552 Tp57577_TGAC_v2_gene16555 Tp57577_TGAC_v2_gene16581
Tp57577_TGAC_v2_gene16589 Tp57577_TGAC_v2_gene16592 Tp57577_TGAC_v2_gene1661 Tp57577_TGAC_v2_gene16617 Tp57577_TGAC_v2_gene1662 Tp57577_TGAC_v2_gene16641 Tp57577_TGAC_v2_gene16667 Tp57577_TGAC_v2_gene16699 Tp57577_TGAC_v2_gene16700 Tp57577_TGAC_v2_gene16708 Tp57577_TGAC_v2_gene16710 Tp57577_TGAC_v2_gene16724 Tp57577_TGAC_v2_gene16729 Tp57577_TGAC_v2_gene1674 Tp57577_TGAC_v2_gene16751 Tp57577_TGAC_v2_gene16758 Tp57577_TGAC_v2_gene16774 Tp57577_TGAC_v2_gene16776 Tp57577_TGAC_v2_gene16788 Tp57577_TGAC_v2_gene1679 Tp57577_TGAC_v2_gene16807 Tp57577_TGAC_v2_gene16812 Tp57577_TGAC_v2_gene16813 Tp57577_TGAC_v2_gene16814 Tp57577_TGAC_v2_gene16817
Tp57577_TGAC_v2_gene16841 Tp57577_TGAC_v2_gene16843 Tp57577_TGAC_v2_gene16868 Tp57577_TGAC_v2_gene16886 Tp57577_TGAC_v2_gene16902 Tp57577_TGAC_v2_gene16906 Tp57577_TGAC_v2_gene16943 Tp57577_TGAC_v2_gene16947 Tp57577_TGAC_v2_gene16957 Tp57577_TGAC_v2_gene1696 Tp57577_TGAC_v2_gene16970 Tp57577_TGAC_v2_gene16973 Tp57577_TGAC_v2_gene16994 Tp57577_TGAC_v2_gene17003 Tp57577_TGAC_v2_gene1703 Tp57577_TGAC_v2_gene17064 Tp57577_TGAC_v2_gene17067 Tp57577_TGAC_v2_gene17072 Tp57577_TGAC_v2_gene17083 Tp57577_TGAC_v2_gene17112 Tp57577_TGAC_v2_gene17150 Tp57577_TGAC_v2_gene17156 Tp57577_TGAC_v2_gene17158 Tp57577_TGAC_v2_gene17169 Tp57577_TGAC_v2_gene17191
Tp57577_TGAC_v2_gene17224 Tp57577_TGAC_v2_gene17225 Tp57577_TGAC_v2_gene17232 Tp57577_TGAC_v2_gene17239 Tp57577_TGAC_v2_gene17245 Tp57577_TGAC_v2_gene17249 Tp57577_TGAC_v2_gene1726 Tp57577_TGAC_v2_gene17335 Tp57577_TGAC_v2_gene17358 Tp57577_TGAC_v2_gene17366 Tp57577_TGAC_v2_gene17388 Tp57577_TGAC_v2_gene17397 Tp57577_TGAC_v2_gene17400 Tp57577_TGAC_v2_gene17406 Tp57577_TGAC_v2_gene17413 Tp57577_TGAC_v2_gene17445 Tp57577_TGAC_v2_gene17480 Tp57577_TGAC_v2_gene17510 Tp57577_TGAC_v2_gene17513 Tp57577_TGAC_v2_gene17521 Tp57577_TGAC_v2_gene17542 Tp57577_TGAC_v2_gene17557 Tp57577_TGAC_v2_gene17558 Tp57577_TGAC_v2_gene17593 Tp57577_TGAC_v2_gene17595
Tp57577_TGAC_v2_gene1762 Tp57577_TGAC_v2_gene17625 Tp57577_TGAC_v2_gene17630 Tp57577_TGAC_v2_gene17656 Tp57577_TGAC_v2_gene17667 Tp57577_TGAC_v2_gene17673 Tp57577_TGAC_v2_gene17714 Tp57577_TGAC_v2_gene17735 Tp57577_TGAC_v2_gene17738 Tp57577_TGAC_v2_gene17744 Tp57577_TGAC_v2_gene17752 Tp57577_TGAC_v2_gene17779 Tp57577_TGAC_v2_gene17810 Tp57577_TGAC_v2_gene17850 Tp57577_TGAC_v2_gene17876 Tp57577_TGAC_v2_gene17920 Tp57577_TGAC_v2_gene17941 Tp57577_TGAC_v2_gene17990 Tp57577_TGAC_v2_gene180 Tp57577_TGAC_v2_gene18000 Tp57577_TGAC_v2_gene18066 Tp57577_TGAC_v2_gene18072 Tp57577_TGAC_v2_gene18086 Tp57577_TGAC_v2_gene18101 Tp57577_TGAC_v2_gene1813
Tp57577_TGAC_v2_gene18137 Tp57577_TGAC_v2_gene1815 Tp57577_TGAC_v2_gene18217 Tp57577_TGAC_v2_gene18222 Tp57577_TGAC_v2_gene18225 Tp57577_TGAC_v2_gene18238 Tp57577_TGAC_v2_gene1828 Tp57577_TGAC_v2_gene18298 Tp57577_TGAC_v2_gene18307 Tp57577_TGAC_v2_gene18309 Tp57577_TGAC_v2_gene18315 Tp57577_TGAC_v2_gene18320 Tp57577_TGAC_v2_gene1834 Tp57577_TGAC_v2_gene18373 Tp57577_TGAC_v2_gene18376 Tp57577_TGAC_v2_gene18468 Tp57577_TGAC_v2_gene18485 Tp57577_TGAC_v2_gene18507 Tp57577_TGAC_v2_gene18532 Tp57577_TGAC_v2_gene18562 Tp57577_TGAC_v2_gene18569 Tp57577_TGAC_v2_gene18592 Tp57577_TGAC_v2_gene18593 Tp57577_TGAC_v2_gene18610 Tp57577_TGAC_v2_gene18616
Tp57577_TGAC_v2_gene18618 Tp57577_TGAC_v2_gene18684 Tp57577_TGAC_v2_gene1871 Tp57577_TGAC_v2_gene18710 Tp57577_TGAC_v2_gene18739 Tp57577_TGAC_v2_gene18750 Tp57577_TGAC_v2_gene18759 Tp57577_TGAC_v2_gene1876 Tp57577_TGAC_v2_gene18775 Tp57577_TGAC_v2_gene18789 Tp57577_TGAC_v2_gene18815 Tp57577_TGAC_v2_gene18822 Tp57577_TGAC_v2_gene18833 Tp57577_TGAC_v2_gene18847 Tp57577_TGAC_v2_gene18867 Tp57577_TGAC_v2_gene18878 Tp57577_TGAC_v2_gene18889 Tp57577_TGAC_v2_gene18895 Tp57577_TGAC_v2_gene18898 Tp57577_TGAC_v2_gene18904 Tp57577_TGAC_v2_gene18917 Tp57577_TGAC_v2_gene18931 Tp57577_TGAC_v2_gene18935 Tp57577_TGAC_v2_gene18993 Tp57577_TGAC_v2_gene18999
Tp57577_TGAC_v2_gene19018 Tp57577_TGAC_v2_gene19031 Tp57577_TGAC_v2_gene19062 Tp57577_TGAC_v2_gene19068 Tp57577_TGAC_v2_gene19073 Tp57577_TGAC_v2_gene19076 Tp57577_TGAC_v2_gene19083 Tp57577_TGAC_v2_gene19091 Tp57577_TGAC_v2_gene19095 Tp57577_TGAC_v2_gene19102 Tp57577_TGAC_v2_gene19112 Tp57577_TGAC_v2_gene19115 Tp57577_TGAC_v2_gene19118 Tp57577_TGAC_v2_gene19121 Tp57577_TGAC_v2_gene19129 Tp57577_TGAC_v2_gene19136 Tp57577_TGAC_v2_gene19151 Tp57577_TGAC_v2_gene19159 Tp57577_TGAC_v2_gene19220 Tp57577_TGAC_v2_gene19229 Tp57577_TGAC_v2_gene19240 Tp57577_TGAC_v2_gene19243 Tp57577_TGAC_v2_gene19262 Tp57577_TGAC_v2_gene19276 Tp57577_TGAC_v2_gene19321
Tp57577_TGAC_v2_gene19339 Tp57577_TGAC_v2_gene19340 Tp57577_TGAC_v2_gene19387 Tp57577_TGAC_v2_gene19395 Tp57577_TGAC_v2_gene19407 Tp57577_TGAC_v2_gene19418 Tp57577_TGAC_v2_gene19426 Tp57577_TGAC_v2_gene19440 Tp57577_TGAC_v2_gene195 Tp57577_TGAC_v2_gene19502 Tp57577_TGAC_v2_gene19547 Tp57577_TGAC_v2_gene19557 Tp57577_TGAC_v2_gene19564 Tp57577_TGAC_v2_gene19573 Tp57577_TGAC_v2_gene19582 Tp57577_TGAC_v2_gene19592 Tp57577_TGAC_v2_gene19602 Tp57577_TGAC_v2_gene19606 Tp57577_TGAC_v2_gene19623 Tp57577_TGAC_v2_gene19637 Tp57577_TGAC_v2_gene19643 Tp57577_TGAC_v2_gene19666 Tp57577_TGAC_v2_gene1968 Tp57577_TGAC_v2_gene19714 Tp57577_TGAC_v2_gene19748
Tp57577_TGAC_v2_gene19761 Tp57577_TGAC_v2_gene19793 Tp57577_TGAC_v2_gene19798 Tp57577_TGAC_v2_gene19819 Tp57577_TGAC_v2_gene1985 Tp57577_TGAC_v2_gene19869 Tp57577_TGAC_v2_gene19885 Tp57577_TGAC_v2_gene19902 Tp57577_TGAC_v2_gene19906 Tp57577_TGAC_v2_gene19907 Tp57577_TGAC_v2_gene19923 Tp57577_TGAC_v2_gene19928 Tp57577_TGAC_v2_gene19956 Tp57577_TGAC_v2_gene19969 Tp57577_TGAC_v2_gene20001 Tp57577_TGAC_v2_gene20018 Tp57577_TGAC_v2_gene20046 Tp57577_TGAC_v2_gene20055 Tp57577_TGAC_v2_gene20058 Tp57577_TGAC_v2_gene20069 Tp57577_TGAC_v2_gene20074 Tp57577_TGAC_v2_gene20083 Tp57577_TGAC_v2_gene20101 Tp57577_TGAC_v2_gene20124 Tp57577_TGAC_v2_gene20129
Tp57577_TGAC_v2_gene20151 Tp57577_TGAC_v2_gene20155 Tp57577_TGAC_v2_gene20165 Tp57577_TGAC_v2_gene20170 Tp57577_TGAC_v2_gene20173 Tp57577_TGAC_v2_gene20185 Tp57577_TGAC_v2_gene202 Tp57577_TGAC_v2_gene20203 Tp57577_TGAC_v2_gene20206 Tp57577_TGAC_v2_gene20273 Tp57577_TGAC_v2_gene20331 Tp57577_TGAC_v2_gene20398 Tp57577_TGAC_v2_gene20409 Tp57577_TGAC_v2_gene20419 Tp57577_TGAC_v2_gene2042 Tp57577_TGAC_v2_gene20430 Tp57577_TGAC_v2_gene20439 Tp57577_TGAC_v2_gene20454 Tp57577_TGAC_v2_gene20456 Tp57577_TGAC_v2_gene20513 Tp57577_TGAC_v2_gene20517 Tp57577_TGAC_v2_gene20527 Tp57577_TGAC_v2_gene20537 Tp57577_TGAC_v2_gene20570 Tp57577_TGAC_v2_gene20585
Tp57577_TGAC_v2_gene206 Tp57577_TGAC_v2_gene2061 Tp57577_TGAC_v2_gene20619 Tp57577_TGAC_v2_gene2063 Tp57577_TGAC_v2_gene20655 Tp57577_TGAC_v2_gene2068 Tp57577_TGAC_v2_gene20694 Tp57577_TGAC_v2_gene20699 Tp57577_TGAC_v2_gene207 Tp57577_TGAC_v2_gene2071 Tp57577_TGAC_v2_gene20718 Tp57577_TGAC_v2_gene2074 Tp57577_TGAC_v2_gene20827 Tp57577_TGAC_v2_gene20829 Tp57577_TGAC_v2_gene20837 Tp57577_TGAC_v2_gene20867 Tp57577_TGAC_v2_gene20895 Tp57577_TGAC_v2_gene2090 Tp57577_TGAC_v2_gene20911 Tp57577_TGAC_v2_gene20936 Tp57577_TGAC_v2_gene20961 Tp57577_TGAC_v2_gene2097 Tp57577_TGAC_v2_gene20983 Tp57577_TGAC_v2_gene20990 Tp57577_TGAC_v2_gene2100
Tp57577_TGAC_v2_gene21030 Tp57577_TGAC_v2_gene21049 Tp57577_TGAC_v2_gene21121 Tp57577_TGAC_v2_gene21152 Tp57577_TGAC_v2_gene2118 Tp57577_TGAC_v2_gene21190 Tp57577_TGAC_v2_gene21198 Tp57577_TGAC_v2_gene21202 Tp57577_TGAC_v2_gene21224 Tp57577_TGAC_v2_gene21232 Tp57577_TGAC_v2_gene21235 Tp57577_TGAC_v2_gene21236 Tp57577_TGAC_v2_gene21239 Tp57577_TGAC_v2_gene21265 Tp57577_TGAC_v2_gene21323 Tp57577_TGAC_v2_gene21348 Tp57577_TGAC_v2_gene21352 Tp57577_TGAC_v2_gene21408 Tp57577_TGAC_v2_gene21416 Tp57577_TGAC_v2_gene2142 Tp57577_TGAC_v2_gene2143 Tp57577_TGAC_v2_gene2144 Tp57577_TGAC_v2_gene21469 Tp57577_TGAC_v2_gene21477 Tp57577_TGAC_v2_gene21479
Tp57577_TGAC_v2_gene21513 Tp57577_TGAC_v2_gene2152 Tp57577_TGAC_v2_gene21549 Tp57577_TGAC_v2_gene2156 Tp57577_TGAC_v2_gene21565 Tp57577_TGAC_v2_gene2158 Tp57577_TGAC_v2_gene21587 Tp57577_TGAC_v2_gene21610 Tp57577_TGAC_v2_gene21626 Tp57577_TGAC_v2_gene2165 Tp57577_TGAC_v2_gene21682 Tp57577_TGAC_v2_gene217 Tp57577_TGAC_v2_gene21717 Tp57577_TGAC_v2_gene21730 Tp57577_TGAC_v2_gene2174 Tp57577_TGAC_v2_gene21771 Tp57577_TGAC_v2_gene21810 Tp57577_TGAC_v2_gene21849 Tp57577_TGAC_v2_gene21851 Tp57577_TGAC_v2_gene21852 Tp57577_TGAC_v2_gene21919 Tp57577_TGAC_v2_gene21933 Tp57577_TGAC_v2_gene21944 Tp57577_TGAC_v2_gene21955 Tp57577_TGAC_v2_gene21964
Tp57577_TGAC_v2_gene22012 Tp57577_TGAC_v2_gene22013 Tp57577_TGAC_v2_gene22017 Tp57577_TGAC_v2_gene22041 Tp57577_TGAC_v2_gene22047 Tp57577_TGAC_v2_gene22054 Tp57577_TGAC_v2_gene22057 Tp57577_TGAC_v2_gene22059 Tp57577_TGAC_v2_gene22093 Tp57577_TGAC_v2_gene22099 Tp57577_TGAC_v2_gene22106 Tp57577_TGAC_v2_gene22107 Tp57577_TGAC_v2_gene22116 Tp57577_TGAC_v2_gene22145 Tp57577_TGAC_v2_gene22152 Tp57577_TGAC_v2_gene22166 Tp57577_TGAC_v2_gene2218 Tp57577_TGAC_v2_gene22204 Tp57577_TGAC_v2_gene22232 Tp57577_TGAC_v2_gene22258 Tp57577_TGAC_v2_gene22291 Tp57577_TGAC_v2_gene22296 Tp57577_TGAC_v2_gene22307 Tp57577_TGAC_v2_gene2233 Tp57577_TGAC_v2_gene22340
Tp57577_TGAC_v2_gene22360 Tp57577_TGAC_v2_gene22362 Tp57577_TGAC_v2_gene22363 Tp57577_TGAC_v2_gene22381 Tp57577_TGAC_v2_gene22392 Tp57577_TGAC_v2_gene22444 Tp57577_TGAC_v2_gene22512 Tp57577_TGAC_v2_gene22513 Tp57577_TGAC_v2_gene22530 Tp57577_TGAC_v2_gene22547 Tp57577_TGAC_v2_gene22567 Tp57577_TGAC_v2_gene22574 Tp57577_TGAC_v2_gene22575 Tp57577_TGAC_v2_gene22590 Tp57577_TGAC_v2_gene22596 Tp57577_TGAC_v2_gene22597 Tp57577_TGAC_v2_gene22608 Tp57577_TGAC_v2_gene22609 Tp57577_TGAC_v2_gene22636 Tp57577_TGAC_v2_gene22644 Tp57577_TGAC_v2_gene22646 Tp57577_TGAC_v2_gene22647 Tp57577_TGAC_v2_gene22660 Tp57577_TGAC_v2_gene22667 Tp57577_TGAC_v2_gene22683
Tp57577_TGAC_v2_gene22702 Tp57577_TGAC_v2_gene22704 Tp57577_TGAC_v2_gene2271 Tp57577_TGAC_v2_gene22721 Tp57577_TGAC_v2_gene22734 Tp57577_TGAC_v2_gene22742 Tp57577_TGAC_v2_gene2277 Tp57577_TGAC_v2_gene22806 Tp57577_TGAC_v2_gene2281 Tp57577_TGAC_v2_gene22825 Tp57577_TGAC_v2_gene22840 Tp57577_TGAC_v2_gene22845 Tp57577_TGAC_v2_gene22853 Tp57577_TGAC_v2_gene2286 Tp57577_TGAC_v2_gene22866 Tp57577_TGAC_v2_gene22889 Tp57577_TGAC_v2_gene22895 Tp57577_TGAC_v2_gene2294 Tp57577_TGAC_v2_gene22945 Tp57577_TGAC_v2_gene22957 Tp57577_TGAC_v2_gene2296 Tp57577_TGAC_v2_gene22961 Tp57577_TGAC_v2_gene22964 Tp57577_TGAC_v2_gene22988 Tp57577_TGAC_v2_gene2305
Tp57577_TGAC_v2_gene23080 Tp57577_TGAC_v2_gene23102 Tp57577_TGAC_v2_gene23116 Tp57577_TGAC_v2_gene23131 Tp57577_TGAC_v2_gene23163 Tp57577_TGAC_v2_gene23195 Tp57577_TGAC_v2_gene23201 Tp57577_TGAC_v2_gene23251 Tp57577_TGAC_v2_gene23281 Tp57577_TGAC_v2_gene23312 Tp57577_TGAC_v2_gene23333 Tp57577_TGAC_v2_gene23342 Tp57577_TGAC_v2_gene23356 Tp57577_TGAC_v2_gene23367 Tp57577_TGAC_v2_gene2337 Tp57577_TGAC_v2_gene23460 Tp57577_TGAC_v2_gene23490 Tp57577_TGAC_v2_gene23496 Tp57577_TGAC_v2_gene23500 Tp57577_TGAC_v2_gene23504 Tp57577_TGAC_v2_gene23508 Tp57577_TGAC_v2_gene23521 Tp57577_TGAC_v2_gene23526 Tp57577_TGAC_v2_gene23563 Tp57577_TGAC_v2_gene2357
Tp57577_TGAC_v2_gene23587 Tp57577_TGAC_v2_gene23640 Tp57577_TGAC_v2_gene23668 Tp57577_TGAC_v2_gene23669 Tp57577_TGAC_v2_gene23687 Tp57577_TGAC_v2_gene23702 Tp57577_TGAC_v2_gene23714 Tp57577_TGAC_v2_gene23718 Tp57577_TGAC_v2_gene23729 Tp57577_TGAC_v2_gene23737 Tp57577_TGAC_v2_gene23758 Tp57577_TGAC_v2_gene23771 Tp57577_TGAC_v2_gene23806 Tp57577_TGAC_v2_gene2381 Tp57577_TGAC_v2_gene23819 Tp57577_TGAC_v2_gene23832 Tp57577_TGAC_v2_gene23850 Tp57577_TGAC_v2_gene23857 Tp57577_TGAC_v2_gene23864 Tp57577_TGAC_v2_gene23869 Tp57577_TGAC_v2_gene23870 Tp57577_TGAC_v2_gene23871 Tp57577_TGAC_v2_gene23874 Tp57577_TGAC_v2_gene23880 Tp57577_TGAC_v2_gene23886
Tp57577_TGAC_v2_gene23899 Tp57577_TGAC_v2_gene23939 Tp57577_TGAC_v2_gene23953 Tp57577_TGAC_v2_gene24015 Tp57577_TGAC_v2_gene24018 Tp57577_TGAC_v2_gene2403 Tp57577_TGAC_v2_gene24033 Tp57577_TGAC_v2_gene2417 Tp57577_TGAC_v2_gene24197 Tp57577_TGAC_v2_gene24222 Tp57577_TGAC_v2_gene24236 Tp57577_TGAC_v2_gene24247 Tp57577_TGAC_v2_gene24262 Tp57577_TGAC_v2_gene24267 Tp57577_TGAC_v2_gene24284 Tp57577_TGAC_v2_gene24320 Tp57577_TGAC_v2_gene24335 Tp57577_TGAC_v2_gene24354 Tp57577_TGAC_v2_gene2436 Tp57577_TGAC_v2_gene24420 Tp57577_TGAC_v2_gene24421 Tp57577_TGAC_v2_gene24451 Tp57577_TGAC_v2_gene24457 Tp57577_TGAC_v2_gene24471 Tp57577_TGAC_v2_gene24502
Tp57577_TGAC_v2_gene24504 Tp57577_TGAC_v2_gene24511 Tp57577_TGAC_v2_gene2455 Tp57577_TGAC_v2_gene24576 Tp57577_TGAC_v2_gene24597 Tp57577_TGAC_v2_gene24622 Tp57577_TGAC_v2_gene24654 Tp57577_TGAC_v2_gene24757 Tp57577_TGAC_v2_gene2477 Tp57577_TGAC_v2_gene24779 Tp57577_TGAC_v2_gene24805 Tp57577_TGAC_v2_gene24825 Tp57577_TGAC_v2_gene24854 Tp57577_TGAC_v2_gene24858 Tp57577_TGAC_v2_gene24877 Tp57577_TGAC_v2_gene24882 Tp57577_TGAC_v2_gene24912 Tp57577_TGAC_v2_gene24917 Tp57577_TGAC_v2_gene2493 Tp57577_TGAC_v2_gene24931 Tp57577_TGAC_v2_gene24935 Tp57577_TGAC_v2_gene24940 Tp57577_TGAC_v2_gene24949 Tp57577_TGAC_v2_gene24951 Tp57577_TGAC_v2_gene24969
Tp57577_TGAC_v2_gene24972 Tp57577_TGAC_v2_gene24979 Tp57577_TGAC_v2_gene2499 Tp57577_TGAC_v2_gene25000 Tp57577_TGAC_v2_gene25002 Tp57577_TGAC_v2_gene25028 Tp57577_TGAC_v2_gene25040 Tp57577_TGAC_v2_gene25044 Tp57577_TGAC_v2_gene25083 Tp57577_TGAC_v2_gene25084 Tp57577_TGAC_v2_gene25089 Tp57577_TGAC_v2_gene25161 Tp57577_TGAC_v2_gene25191 Tp57577_TGAC_v2_gene25210 Tp57577_TGAC_v2_gene25211 Tp57577_TGAC_v2_gene25223 Tp57577_TGAC_v2_gene25270 Tp57577_TGAC_v2_gene25293 Tp57577_TGAC_v2_gene25314 Tp57577_TGAC_v2_gene2532 Tp57577_TGAC_v2_gene25325 Tp57577_TGAC_v2_gene25350 Tp57577_TGAC_v2_gene25357 Tp57577_TGAC_v2_gene25359 Tp57577_TGAC_v2_gene25382
Tp57577_TGAC_v2_gene25383 Tp57577_TGAC_v2_gene2539 Tp57577_TGAC_v2_gene25402 Tp57577_TGAC_v2_gene25408 Tp57577_TGAC_v2_gene25423 Tp57577_TGAC_v2_gene2543 Tp57577_TGAC_v2_gene25456 Tp57577_TGAC_v2_gene25457 Tp57577_TGAC_v2_gene25459 Tp57577_TGAC_v2_gene25481 Tp57577_TGAC_v2_gene2550 Tp57577_TGAC_v2_gene2554 Tp57577_TGAC_v2_gene25578 Tp57577_TGAC_v2_gene25583 Tp57577_TGAC_v2_gene25623 Tp57577_TGAC_v2_gene25631 Tp57577_TGAC_v2_gene25653 Tp57577_TGAC_v2_gene25657 Tp57577_TGAC_v2_gene25688 Tp57577_TGAC_v2_gene25692 Tp57577_TGAC_v2_gene25705 Tp57577_TGAC_v2_gene25737 Tp57577_TGAC_v2_gene25753 Tp57577_TGAC_v2_gene25756 Tp57577_TGAC_v2_gene25795
Tp57577_TGAC_v2_gene25802 Tp57577_TGAC_v2_gene25809 Tp57577_TGAC_v2_gene25826 Tp57577_TGAC_v2_gene25828 Tp57577_TGAC_v2_gene25847 Tp57577_TGAC_v2_gene25903 Tp57577_TGAC_v2_gene25981 Tp57577_TGAC_v2_gene25995 Tp57577_TGAC_v2_gene26039 Tp57577_TGAC_v2_gene26051 Tp57577_TGAC_v2_gene26087 Tp57577_TGAC_v2_gene26089 Tp57577_TGAC_v2_gene26096 Tp57577_TGAC_v2_gene26120 Tp57577_TGAC_v2_gene2613 Tp57577_TGAC_v2_gene26159 Tp57577_TGAC_v2_gene26187 Tp57577_TGAC_v2_gene26213 Tp57577_TGAC_v2_gene26215 Tp57577_TGAC_v2_gene26230 Tp57577_TGAC_v2_gene26231 Tp57577_TGAC_v2_gene26241 Tp57577_TGAC_v2_gene26262 Tp57577_TGAC_v2_gene26263 Tp57577_TGAC_v2_gene26360
Tp57577_TGAC_v2_gene26367 Tp57577_TGAC_v2_gene26394 Tp57577_TGAC_v2_gene26401 Tp57577_TGAC_v2_gene26438 Tp57577_TGAC_v2_gene26451 Tp57577_TGAC_v2_gene26483 Tp57577_TGAC_v2_gene26512 Tp57577_TGAC_v2_gene26537 Tp57577_TGAC_v2_gene26562 Tp57577_TGAC_v2_gene26590 Tp57577_TGAC_v2_gene26599 Tp57577_TGAC_v2_gene2660 Tp57577_TGAC_v2_gene26600 Tp57577_TGAC_v2_gene26610 Tp57577_TGAC_v2_gene26622 Tp57577_TGAC_v2_gene26633 Tp57577_TGAC_v2_gene26638 Tp57577_TGAC_v2_gene26659 Tp57577_TGAC_v2_gene2666 Tp57577_TGAC_v2_gene26665 Tp57577_TGAC_v2_gene26673 Tp57577_TGAC_v2_gene26688 Tp57577_TGAC_v2_gene26761 Tp57577_TGAC_v2_gene2677 Tp57577_TGAC_v2_gene26782
Tp57577_TGAC_v2_gene26788 Tp57577_TGAC_v2_gene26840 Tp57577_TGAC_v2_gene26891 Tp57577_TGAC_v2_gene26902 Tp57577_TGAC_v2_gene26914 Tp57577_TGAC_v2_gene26920 Tp57577_TGAC_v2_gene26931 Tp57577_TGAC_v2_gene26966 Tp57577_TGAC_v2_gene26982 Tp57577_TGAC_v2_gene26983 Tp57577_TGAC_v2_gene27005 Tp57577_TGAC_v2_gene27031 Tp57577_TGAC_v2_gene27065 Tp57577_TGAC_v2_gene27076 Tp57577_TGAC_v2_gene27085 Tp57577_TGAC_v2_gene27102 Tp57577_TGAC_v2_gene2711 Tp57577_TGAC_v2_gene27148 Tp57577_TGAC_v2_gene27155 Tp57577_TGAC_v2_gene2716 Tp57577_TGAC_v2_gene27162 Tp57577_TGAC_v2_gene27164 Tp57577_TGAC_v2_gene27186 Tp57577_TGAC_v2_gene27190 Tp57577_TGAC_v2_gene27192
Tp57577_TGAC_v2_gene27224 Tp57577_TGAC_v2_gene27230 Tp57577_TGAC_v2_gene27249 Tp57577_TGAC_v2_gene27256 Tp57577_TGAC_v2_gene27265 Tp57577_TGAC_v2_gene27279 Tp57577_TGAC_v2_gene27283 Tp57577_TGAC_v2_gene27302 Tp57577_TGAC_v2_gene27313 Tp57577_TGAC_v2_gene27316 Tp57577_TGAC_v2_gene2732 Tp57577_TGAC_v2_gene27322 Tp57577_TGAC_v2_gene27331 Tp57577_TGAC_v2_gene27345 Tp57577_TGAC_v2_gene27369 Tp57577_TGAC_v2_gene27375 Tp57577_TGAC_v2_gene27381 Tp57577_TGAC_v2_gene27416 Tp57577_TGAC_v2_gene27440 Tp57577_TGAC_v2_gene27488 Tp57577_TGAC_v2_gene27494 Tp57577_TGAC_v2_gene27498 Tp57577_TGAC_v2_gene27512 Tp57577_TGAC_v2_gene27525 Tp57577_TGAC_v2_gene27574
Tp57577_TGAC_v2_gene27577 Tp57577_TGAC_v2_gene27583 Tp57577_TGAC_v2_gene27584 Tp57577_TGAC_v2_gene27586 Tp57577_TGAC_v2_gene27589 Tp57577_TGAC_v2_gene27593 Tp57577_TGAC_v2_gene2761 Tp57577_TGAC_v2_gene27658 Tp57577_TGAC_v2_gene27691 Tp57577_TGAC_v2_gene27712 Tp57577_TGAC_v2_gene27722 Tp57577_TGAC_v2_gene27730 Tp57577_TGAC_v2_gene27736 Tp57577_TGAC_v2_gene27744 Tp57577_TGAC_v2_gene27762 Tp57577_TGAC_v2_gene27782 Tp57577_TGAC_v2_gene27791 Tp57577_TGAC_v2_gene27797 Tp57577_TGAC_v2_gene27799 Tp57577_TGAC_v2_gene27807 Tp57577_TGAC_v2_gene27812 Tp57577_TGAC_v2_gene27868 Tp57577_TGAC_v2_gene27904 Tp57577_TGAC_v2_gene27927 Tp57577_TGAC_v2_gene27956
Tp57577_TGAC_v2_gene27965 Tp57577_TGAC_v2_gene27979 Tp57577_TGAC_v2_gene27982 Tp57577_TGAC_v2_gene27997 Tp57577_TGAC_v2_gene28 Tp57577_TGAC_v2_gene28013 Tp57577_TGAC_v2_gene28023 Tp57577_TGAC_v2_gene28056 Tp57577_TGAC_v2_gene28058 Tp57577_TGAC_v2_gene28085 Tp57577_TGAC_v2_gene28104 Tp57577_TGAC_v2_gene28105 Tp57577_TGAC_v2_gene28120 Tp57577_TGAC_v2_gene28159 Tp57577_TGAC_v2_gene28166 Tp57577_TGAC_v2_gene2822 Tp57577_TGAC_v2_gene28221 Tp57577_TGAC_v2_gene28233 Tp57577_TGAC_v2_gene28247 Tp57577_TGAC_v2_gene28249 Tp57577_TGAC_v2_gene28263 Tp57577_TGAC_v2_gene283 Tp57577_TGAC_v2_gene28307 Tp57577_TGAC_v2_gene28310 Tp57577_TGAC_v2_gene2835
Tp57577_TGAC_v2_gene28364 Tp57577_TGAC_v2_gene28384 Tp57577_TGAC_v2_gene28402 Tp57577_TGAC_v2_gene28404 Tp57577_TGAC_v2_gene28407 Tp57577_TGAC_v2_gene28424 Tp57577_TGAC_v2_gene28436 Tp57577_TGAC_v2_gene2844 Tp57577_TGAC_v2_gene28440 Tp57577_TGAC_v2_gene28442 Tp57577_TGAC_v2_gene2846 Tp57577_TGAC_v2_gene28471 Tp57577_TGAC_v2_gene28483 Tp57577_TGAC_v2_gene28484 Tp57577_TGAC_v2_gene28490 Tp57577_TGAC_v2_gene28505 Tp57577_TGAC_v2_gene28521 Tp57577_TGAC_v2_gene28525 Tp57577_TGAC_v2_gene2856 Tp57577_TGAC_v2_gene28583 Tp57577_TGAC_v2_gene28611 Tp57577_TGAC_v2_gene28615 Tp57577_TGAC_v2_gene28633 Tp57577_TGAC_v2_gene28666 Tp57577_TGAC_v2_gene2867

Regulon: Tp57577_TGAC_v2_gene11282 targets
